Organism: Polaribacter porphyrae. Proteins placed by automatic annotation (unreviewed entries).

Other members. Genes: BTO18_06295 (A0A2S7WMI8)

Pathway: dimethylallyl diphosphate biosynthesis (isoprenoid biosynthesis) in Polaribacter porphyrae.
